Methane metabolism in Methylobacillus flagellatus KT
Subsystem of KBase model GCF_000013705.1, a genome-scale metabolic model of Methylobacillus flagellatus KT. It holds 6 reactions and 6 genes.
The model file names no subsystems; reactions are grouped by the subsystem or pathway that their identifiers have in BiGG, VMH, KEGG or MetaCyc, so a group may be only a fragment of its pathway.

reaction | equation | compartment | EC | gene rule | PMID
D-Fructose-1,6-bisphosphate 1-phosphohydrolase | H2O + D-fructose-1,6-bisphosphate → Phosphate + D-fructose-6-phosphate | cytosol | 3.1.3.11 | MFLA_RS03005 | -
D-arabino-hex-3-ulose-6-phosphate isomerase | D-arabino-6-Phospho-hex-3-ulose ⇌ D-fructose-6-phosphate | cytosol | 5.3.1.27 | MFLA_RS08470 | -
D-fructose-1,6-bisphosphate D-glyceraldehyde-3-phosphate-lyase (glycerone-phosphate-forming) | D-fructose-1,6-bisphosphate ⇌ Glycerone-phosphate + Glyceraldehyde3-phosphate | cytosol | 4.1.2.13 | MFLA_RS11460 | -
5,10-Methylenetetrahydromethanopterin:coenzyme-F420 oxidoreductase | H+ + Coenzyme F420 + 5,10-Methylenetetrahydromethanopterin ⇌ Reduced coenzyme F420 + 5,10-Methenyltetrahydromethanopterin | cytosol | 1.12.98.2, 1.5.98.1, 1.5.99.9 | MFLA_RS08505 | -
5,10-Methenyltetrahydromethanopterin 10-hydrolase (decyclizing) | H2O + 5,10-Methenyltetrahydromethanopterin ⇌ H+ + 5-Formyl-H4MPT | cytosol | 3.5.4.27 | MFLA_RS08495 | -
Formylmethanofuran:5,6,7,8-tetrahydromethanopterin 5-formyltransferase | Methanofuran + 5-Formyl-H4MPT → H+ + Formylmethanofuran + H4MPT | cytosol | 2.3.1.101 | MFLA_RS08525 | -

Genes: MFLA_RS03005, MFLA_RS11460, MFLA_RS08525, MFLA_RS08470, MFLA_RS08505, MFLA_RS08495